L-proline degradation into L-glutamate in Plenodomus lingam JN3

Class: Amino-acid degradation. Proteins placed by automatic annotation (unreviewed entries).

Sub-pathway: L-glutamate from L-proline
Step 2 of 2: L-glutamate gamma-semialdehyde dehydrogenase (EC 1.2.1.88). Genes: LEMA_P054720.1 (E4ZLT6)
  L-glutamate 5-semialdehyde + NAD(+) + H2O = L-glutamate + NADH + 2 H(+) [RHEA:30235]
